FMN biosynthesis in Clostridium liquoris

Class: Cofactor biosynthesis. Proteins placed by automatic annotation (unreviewed entries).

Sub-pathway: FMN from riboflavin (ATP route)
Step 1 of 1: riboflavin kinase (EC 2.7.1.26); FAD synthase (EC 2.7.7.2). Genes: ribF (CLLI_04110, A0A2T0B8U3)
  riboflavin + ATP = FMN + ADP + H(+) [RHEA:14357]
  FMN + ATP + H(+) = FAD + diphosphate [RHEA:17237]
